# Coenzyme metabolism > tetrapyrrol biosynthesis > heme biosynthesis and modification

Organism: Punica granatum
Source: MapMan bin assignment (PLAZA 5.0)

Coenzyme metabolism > tetrapyrrol biosynthesis > heme biosynthesis and modification > ferrochelatase (2):
PGR031G0817, PGR102G1995

Coenzyme metabolism > tetrapyrrol biosynthesis > heme biosynthesis and modification > heme oxygenase (4):
PGR102G2948, PGR102G2157, PGR031G1545, PGR142G0035

Coenzyme metabolism > tetrapyrrol biosynthesis > heme biosynthesis and modification > phytochromobilin synthase (1):
PGR119G0840

Identifier: 7.12.5
Parent bin: Coenzyme metabolism > tetrapyrrol biosynthesis
Child terms with annotated genes: Coenzyme metabolism > tetrapyrrol biosynthesis > heme biosynthesis and modification > ferrochelatase (2); Coenzyme metabolism > tetrapyrrol biosynthesis > heme biosynthesis and modification > heme oxygenase (4); Coenzyme metabolism > tetrapyrrol biosynthesis > heme biosynthesis and modification > phytochromobilin synthase (1)
